MapMan bin: External stimuli response > gravity > sensing and signalling > signalling protein factor (ARG1)
Species: Chenopodium quinoa
Database: MapMan bin assignment (PLAZA 5.0)
Identifier: 26.3.1.7
Parent bin: External stimuli response > gravity > sensing and signalling

Genes assigned to this bin (4):
AUR62039419, LOC110713600, LOC110715440, LOC110718868
